Organism: Arabidopsis thaliana
Source: MapMan bin assignment (PLAZA 5.0)

Genes assigned to this bin (1):
- AT2G41670 (P-loop containing nucleoside triphosphate hydrolases superfamily protein)

MapMan bin: Protein biosynthesis > organelle machinery > mitochondrial ribosome > mitochondrial ribosome-associated proteins > ribosome biogenesis GTPase (SIN2)
Identifier: 17.7.1.3.3
Parent bin: Protein biosynthesis > organelle machinery > mitochondrial ribosome > mitochondrial ribosome-associated proteins
